A KEGG organism pathway
Organism: Bos taurus (cow) (Eukaryotes > Animals > Mammals > Artiodactyla)
Derived from the reference map by orthology, which does not show that the pathway is active here.

## Reactions
Malonyl-[acp] methyl ester => 3-Ketoglutaryl-[acp] methyl ester. Malonyl-[acp] methyl ester + Malonyl-[acyl-carrier protein] <=> 3-Ketoglutaryl-[acp] methyl ester + CO2 + Acyl-carrier protein (R10115, EC 2.3.1.179). Catalysed by 3-oxoacyl-[acyl-carrier-protein] synthase II: OXSM (513530).
Glutaryl-[acp] methyl ester => 3-Ketopimeloyl-[acp] methyl ester. Glutaryl-[acp] methyl ester + Malonyl-[acyl-carrier protein] <=> 3-Ketopimeloyl-[acp] methyl ester + CO2 + Acyl-carrier protein (R10119, EC 2.3.1.179). Catalysed by 3-oxoacyl-[acyl-carrier-protein] synthase II: OXSM.
Biotin => Biotinyl-5'-AMP. ATP + Biotin <=> Diphosphate + Biotinyl-5'-AMP (R01074, EC 6.3.4.10, 6.3.4.11, 6.3.4.15, 6.3.4.9). Catalysed by biotin---protein ligase: HLCS (534247).
Biotinyl-5'-AMP => Holo-[carboxylase]. Biotinyl-5'-AMP + Apo-[carboxylase] <=> AMP + Holo-[carboxylase] (R05145, EC 6.3.4.10, 6.3.4.11, 6.3.4.15, 6.3.4.9). Catalysed by biotin---protein ligase: HLCS.
Biocytin => L-Lysine + Biotin. Biocytin + H2O <=> Biotin + L-Lysine (R01077, EC 3.5.1.12). Catalysed by biotinidase: BTD (537669).

## Compounds on the reference map, across all species
L-Lysine; Urea; Biotin; 7,8-Diaminononanoate; Pimeloyl-CoA; 8-Amino-7-oxononanoate; Malonyl-[acyl-carrier protein]; Biotinyl-CoA; Dethiobiotin; Pimelate; Biocytin; Biotinyl-5'-AMP; Holo-[carboxylase]; Malonyl-[acp] methyl ester; Pimeloyl-[acyl-carrier protein]; Pimeloyl-[acyl-carrier protein] methyl ester; 3-Ketoglutaryl-[acp] methyl ester; 3-Hydroxyglutaryl-[acp] methyl ester; Enoylglutaryl-[acp] methyl ester; Glutaryl-[acp] methyl ester; 3-Ketopimeloyl-[acp] methyl ester; 3-Hydroxypimeloyl-[acp] methyl ester; Enoylpimeloyl-[acp] methyl ester; Bisnorbiotin; Tetranorbiotin; Biotin sulfoxide; Biotin sulfone; Long-chain acyl-[acyl-carrier protein]; 8-Amino-7-(carboxyamino)nonanoate

Name of this pathway: Biotin metabolism - Bos taurus (cow)
KEGG pathway bta00780
Class: Metabolism > Metabolism of cofactors and vitamins

Biotin (vitamin H or vitamin B7) is the essential cofactor of biotin-dependent carboxylases, such as pyruvate carboxylase and acetyl-CoA carboxylase. Mammals cannot synthesize biotin, while in bacteria, fungi, and plants it is synthesized from pimelate thioester through different pathways. In E. coli and many organisms, pimelate thioester is derived from malonyl-ACP. The pathway starts with the methylation to malonyl-ACP methyl ester, followed by the fatty acid chain elongation cycle to form pimeloyl-ACP methyl ester, which is then demethylated to form pimeloyl-ACP. Pimeloyl-ACP is converted to biotin through the final four steps in the biotin bicyclic ring assembly, which are conserved among biotin-producing organisms. In B. subtilis, biotin is derived from pimeloyl-ACP formed by oxidative cleavage of long-chain acyl-ACPs. Some bacteria synthesize biotin from pimeloyl-CoA derived from pimelate. Biotin is covalently attached to biotin-dependent carboxylase by biotin protein ligase, also known as holocarboxylase synthase in mammals, to form an active holocarboxylase. After degradation of the biotinylated carboxylase into biocytin, it is further degraded by biotinidase to release free biotin, which is recycled in holocarboxylase synthesis. Biotin is catabolized by beta-oxidation of the valeric acid side chain or oxidation of sulfur in the heterocyclic ring.

## Related pathways
Fatty acid biosynthesis; Lysine degradation

## References
Lin S and Cronan JE. Closing in on complete pathways of biotin biosynthesis. Mol Biosyst 7:1811-21 (2011) doi:10.1039/c1mb05022b
Lin S and Cronan JE. The BioC O-methyltransferase catalyzes methyl esterification of malonyl-acyl carrier protein, an essential step in biotin synthesis. J Biol Chem 287:37010-20 (2012) doi:10.1074/jbc.M112.410290
Lin S et al. Biotin synthesis begins by hijacking the fatty acid synthetic pathway. Nat Chem Biol 6:682-8 (2010) doi:10.1038/nchembio.420
Cronan JE and Lin S. Synthesis of the alpha,omega-dicarboxylic acid precursor of biotin by the canonical fatty acid biosynthetic pathway. Curr Opin Chem Biol 15:407-13 (2011) doi:10.1016/j.cbpa.2011.03.001
Stok JE and De Voss J. Expression, purification, and characterization of BioI: a carbon-carbon bond cleaving cytochrome P450 involved in biotin biosynthesis in Bacillus subtilis. Arch Biochem Biophys 384:351-60 (2000) doi:10.1006/abbi.2000.2067
Cryle MJ and Schlichting I. Structural insights from a P450 Carrier Protein complex reveal how specificity is achieved in the P450(BioI) ACP complex. Proc Natl Acad Sci U S A 105:15696-701 (2008) doi:10.1073/pnas.0805983105
Bower S et al. Cloning, sequencing, and characterization of the Bacillus subtilis biotin biosynthetic operon. J Bacteriol 178:4122-30 (1996) PMID:8763940
Ploux O et al. Investigation of the first step of biotin biosynthesis in Bacillus sphaericus. Purification and characterization of the pimeloyl-CoA synthase, and uptake of pimelate. Biochem J 287 ( Pt 3):685-90 (1992) PMID:1445232
Rodionov DA et al. Conservation of the biotin regulon and the BirA regulatory signal in Eubacteria and Archaea. Genome Res 12:1507-16 (2002) doi:10.1101/gr.314502
Sullivan JT et al. The bio operon on the acquired symbiosis island of Mesorhizobium sp. strain R7A includes a novel gene involved in pimeloyl-CoA synthesis. Microbiology 147:1315-22 (2001) doi:10.1099/00221287-147-5-1315
Entcheva P et al. Functional analysis of Sinorhizobium meliloti genes involved in biotin synthesis and transport. Appl Environ Microbiol 68:2843-8 (2002) doi:10.1128/AEM.68.6.2843-2848.2002
Zempleni J et al. Biotin. Biofactors 35:36-46 (2009) doi:10.1002/biof.8
Zempleni J et al. Identification of biotin sulfone, bisnorbiotin methyl ketone, and tetranorbiotin-l-sulfoxide in human urine. Am J Clin Nutr 65:508-11 (1997) PMID:9022537
Iwahara S et al. Bacterial degradation of biotin. 3. Metabolism of 14C-carbonyl-labeled biotin. J Biol Chem 244:1393-8 (1969) PMID:5775781
Pierson DE and Campbell A. Cloning and nucleotide sequence of bisC, the structural gene for biotin sulfoxide reductase in Escherichia coli. J Bacteriol 172:2194-8 (1990) PMID:2180922
Ezraty B et al. Methionine sulfoxide reduction and assimilation in Escherichia coli: new role for the biotin sulfoxide reductase BisC. J Bacteriol 187:231-7 (2005) doi:10.1128/JB.187.1.231-237.2005
del Campillo-Campbell A et al. Enzymic reduction of d-biotin d-sulfoxide to d-biotin. Methods Enzymol 62:379-85 (1979) PMID:374979
Pollock VV and Barber MJ. Biotin sulfoxide reductase. Heterologous expression and characterization of a functional molybdopterin guanine dinucleotide-containing enzyme. J Biol Chem 272:3355-62 (1997) PMID:9013576
Nelson KJ and Rajagopalan KV. Studies on the interaction of NADPH with Rhodobacter sphaeroides biotin sulfoxide reductase. Biochemistry 43:11226-37 (2004) doi:10.1021/bi0490845
Pinon V et al. Biotin synthesis in plants. The first committed step of the pathway is catalyzed by a cytosolic 7-keto-8-aminopelargonic acid synthase. Plant Physiol 139:1666-76 (2005) doi:10.1104/pp.105.070144
